Cell wall biosynthesis in Pediococcus acidilactici ERR2221316
Subsystem of AGORA2 Pediococcus acidilactici ERR2221316, a genome-scale metabolic model of Pediococcus acidilactici ERR2221316, version 2.01. It holds 66 reactions and 28 genes.
Reactions are grouped by the subsystem they have in other AGORA2 strains.

1. CDP-glycerol polyglycerophosphate glycerophosphotransferase
   N-Acetyl-beta-D-mannosaminyl-1,4-N-acetyl-D- glucosaminyldiphosphoundecaprenol + 45 CDPglycerol ⇌ 45 CMP + 45 H+ + Prenol-45n teichoic acid  (cytoplasm)
   Genes: (ERR2221316.contigs.RAST.CDS.1910 or ERR2221316.contigs.RAST.CDS.1070) and ERR2221316.contigs.RAST.CDS.1909

2. D-alanine-polyphosphoribitol ligase
   45 D-alanine + 45 ATP + Prenol-45n teichoic acid → 45 AMP + 45 H2O + 45 Diphosphate + Prenol-45n teichoic acid-alanine substituted  (cytoplasm)
   Genes: ERR2221316.contigs.RAST.CDS.1055 and ERR2221316.contigs.RAST.CDS.1058 and ERR2221316.contigs.RAST.CDS.1056 and ERR2221316.contigs.RAST.CDS.1057

3. Teichoic acid D-alanine substituted export
   Peptidoglycan polymer (n-1 subunits) + Prenol-45n teichoic acid-alanine substituted ⇌ glycerol teichoic acid (n=45), linked, D-ala substituted + Undecaprenyl phosphate  (cytoplasm)
   Genes: ERR2221316.contigs.RAST.CDS.1071 and ERR2221316.contigs.RAST.CDS.1072

4. UDP-N-acetylglucosamine:undecaprenylphosphate N-acetylglucosamine -1-phosphate transferase, EC 2.7.8.33
   UDP-N-acetyl-alpha-D-glucosamine(2-) + Undecaprenyl phosphate → UMP + Undecaprenyl diphospho N-acetyl-glucosamine  (cytoplasm)
   Genes: ERR2221316.contigs.RAST.CDS.638

5. Minor teichoic acid synthesis (n=30)
   H2O + 30 UDP-N-acetyl-D-galactosamine(2-) + 30 UDPglucose ⇌ minor teichoic acid (acetylgalactosamine glucose phosphate, n=30) + 30 UDP + 30 UMP  (cytoplasm)

6. teichuronic acid n=45 unlinked GalNAc-GlcA repeated
   45 UDP-N-acetyl-D-galactosamine(2-) + 45 UDP-D-glucuronate ⇌ 45 H+ + teichuronic acid (GlcA + GalNac, 45 repeating unit) + 45 UDP + 45 UMP  (cytoplasm)
   Genes: unknown genes and ERR2221316.contigs.RAST.CDS.98 and unknown genes

7. phospho-N-acetylmuramoyl-pentapeptide-transferase (gamma-glutamate), EC 2.7.8.13
   UDP-N-acetylmuramoyl-L-alanyl-gamma-D-glutamyl-L-lysyl-D-alanyl-D-alanine + Undecaprenyl phosphate → Undecaprenyl-diphospho-N-acetylmuramoyl-L-alanyl-gamma-D-glutamyl-L-lysyl-D-alanyl-D-alanine + UMP  (cytoplasm)
   Genes: ERR2221316.contigs.RAST.CDS.2012

8. UDP-N-acetylglucosamine-N-acetylmuramyl-(pentapeptide)pyrophosphoryl-undecaprenol N-acetylglucosamine transferase, EC 2.4.1.227
   Undecaprenyl-diphospho-N-acetylmuramoyl-L-alanyl-gamma-D-glutamyl-L-lysyl-D-alanyl-D-alanine + UDP-N-acetyl-alpha-D-glucosamine(2-) → H+ + Undecaprenyl-diphospho-N-acetylmuramoyl-(N-acetylglucosamine)-L-alanyl-gamma-D-glutamyl-L-lysyl-D-alanyl-D-alanine + UDP  (cytoplasm)
   Genes: ERR2221316.contigs.RAST.CDS.2010

9. glutamine synthetase (uaaGgla), EC 6.3.1.2
   ATP + Ammonium + Undecaprenyl-diphospho-N-acetylmuramoyl-(N-acetylglucosamine)-L-alanyl-gamma-D-glutamyl-L-lysyl-D-alanyl-D-alanine → ADP + H+ + phosphate + Undecaprenyl-diphospho-N-acetylmuramoyl-(N-acetylglucosamine)-L-alanyl-D-isoglutaminyl-L-lysyl-D-alanyl-D-alanine  (cytoplasm)
   Genes: ERR2221316.contigs.RAST.CDS.1616

10. phospho-N-acetylmuramoyl-pentapeptide-transferase (meso-2,6-diaminopimelate), EC 2.7.8.13
   Undecaprenyl phosphate + UDP-N-acetylmuramoyl-L-alanyl-D-glutamyl-meso-2,6-diaminopimeloyl-D-alanyl-D-alanine → Undecaprenyl-diphospho-N-acetylmuramoyl-L-alanyl-D-glutamyl-meso-2,6-diaminopimeloyl-D-alanyl-D-alanine + UMP  (cytoplasm)
   Genes: ERR2221316.contigs.RAST.CDS.2012

11. UDP-N-acetylglucosamine-N-acetylmuramyl-(pentapeptide)pyrophosphoryl-undecaprenol N-acetylglucosamine transferase, EC 2.4.1.227
   UDP-N-acetyl-alpha-D-glucosamine(2-) + Undecaprenyl-diphospho-N-acetylmuramoyl-L-alanyl-D-glutamyl-meso-2,6-diaminopimeloyl-D-alanyl-D-alanine → H+ + Undecaprenyl-diphospho-N-acetylmuramoyl-(N-acetylglucosamine)-L-ala-D-glu-meso-2,6-diaminopimeloyl-D-ala-D-ala + UDP  (cytoplasm)
   Genes: ERR2221316.contigs.RAST.CDS.2010

12. glutamine synthetase (uaagmda), EC 6.3.1.2
   ATP + Ammonium + Undecaprenyl-diphospho-N-acetylmuramoyl-(N-acetylglucosamine)-L-ala-D-glu-meso-2,6-diaminopimeloyl-D-ala-D-ala → ADP + H+ + phosphate + Undecaprenyl-diphospho-N-acetylmuramoyl-(N-acetylglucosamine)-L-alanyl-D-glutaminyl-meso-2,6-diaminopimeloyl-D-alanyl-D-alanine  (cytoplasm)
   Genes: ERR2221316.contigs.RAST.CDS.1616

13. Peptidoglycan subunit synthesis
   Peptidoglycan polymer (n-1 subunits) + H+ + Undecaprenyl-diphospho-N-acetylmuramoyl-(N-acetylglucosamine)-L-ala-D-glu-meso-2,6-diaminopimeloyl-D-ala-D-ala → Peptidoglycan polymer (n subunits) + CO2 + Undecaprenyl diphosphate  (cytoplasm)
   Genes: ERR2221316.contigs.RAST.CDS.1546 or ERR2221316.contigs.RAST.CDS.1745

14. undecaprenyl-diphosphatase, EC 3.6.1.27
   H2O + Undecaprenyl diphosphate → H+ + phosphate + Undecaprenyl phosphate  (cytoplasm)

15. Teichoic acid glucose substituted export
   Peptidoglycan polymer (n-1 subunits) + Prenol-45n teichoic acid-glucose substituted ⇌ glycerol teichoic acid (n=45), linked, glucose substituted + Undecaprenyl phosphate  (cytoplasm)
   Genes: ERR2221316.contigs.RAST.CDS.1071 and ERR2221316.contigs.RAST.CDS.1072

16. Teichoic acid unsubstituted export
   Peptidoglycan polymer (n-1 subunits) + Prenol-45n teichoic acid ⇌ glycerol teichoic acid (n=45), linked, unsubstituted + Undecaprenyl phosphate  (cytoplasm)
   Genes: ERR2221316.contigs.RAST.CDS.1071 and ERR2221316.contigs.RAST.CDS.1072

17. Polyglycerol-phosphate alpha-glucosyltransferase
   Prenol-45n teichoic acid + 45 UDPglucose ⇌ 45 H+ + Prenol-45n teichoic acid-glucose substituted + 45 UDP  (cytoplasm)
   Genes: ERR2221316.contigs.RAST.CDS.369 or ERR2221316.contigs.RAST.CDS.370

18. glucosamine-1-phosphate N-acetyltransferase, EC 2.3.1.157
   Acetyl-CoA + D-Glucosamine 1-phosphate → N-Acetyl-D-glucosamine 1-phosphate + CoA + H+  (cytoplasm)
   Genes: ERR2221316.contigs.RAST.CDS.199 and ERR2221316.contigs.RAST.CDS.199

19. glutamine synthetase (uaaAgld), EC 6.3.1.2
   ATP + Ammonium + Undecaprenyl-diphospho-N-acetylmuramoyl-(N-acetylglucosamine)-L-alanyl-D-glutamyl-L-lysyl-D-alanyl-D-alanine → ADP + H+ + phosphate + Undecaprenyl-diphospho-N-acetylmuramoyl-(N-acetylglucosamine)-L-alanyl-D-glutaminyl-L-lysyl-D-alanyl-D-alanine  (cytoplasm)
   Genes: ERR2221316.contigs.RAST.CDS.1616

20. Hexadecanoyl(palmitoyl)-glycerol-3-phosphate O-acyltransferase
   Glycerol 3-phosphate + fa6coa,Iso-C16:0 CoA Isohexadecanoyl-CoA ⇌ 1-hexadecanoyl-sn-glycerol 3-phosphate + CoA  (cytoplasm)
   Genes: ERR2221316.contigs.RAST.CDS.1793 and ERR2221316.contigs.RAST.CDS.1654

21. phosphoglucosamine mutase, EC 5.4.2.10
   D-Glucosamine 1-phosphate ⇌ D-Glucosamine 6-phosphate  (cytoplasm)
   Genes: ERR2221316.contigs.RAST.CDS.616 or ERR2221316.contigs.RAST.CDS.584

22. Stearoyl-glycerol-3-phosphate O-acyltransferase
   Glycerol 3-phosphate + Stearoyl-CoA (n-C18:0CoA) → 1-octadecanoyl-sn-glycerol 3-phosphate + CoA  (cytoplasm)
   Genes: ERR2221316.contigs.RAST.CDS.1654 and ERR2221316.contigs.RAST.CDS.1793

23. Tetradecanoyl-CoA(myristoyl)-glycerol-3-phosphate O-acyltransferase
   Glycerol 3-phosphate + Tetradecanoyl-CoA (n-C14:0CoA) ⇌ 1-tetradecanoyl-sn-glycerol 3-phosphate + CoA  (cytoplasm)
   Genes: ERR2221316.contigs.RAST.CDS.1793 and ERR2221316.contigs.RAST.CDS.1654

24. DTDP-4-Dehydrorhamnose 3, 5-Epimerase, EC 5.1.3.13
   dTDP-4-dehydro-6-deoxy-alpha-D-glucose(2-) → dTDP-4-dehydro-6-deoxy-L-mannose(2-)  (cytoplasm)
   Genes: ERR2221316.contigs.RAST.CDS.101

25. myristoyl-lipoteichoic acid synthesis (n=24), linked, unsubstituted, EC 2.7.8.12
   24 CDPglycerol + Diglucosyl-1,2 dimyristoylglycerol ⇌ 24 CMP + 24 H+ + Myristoyllipoteichoic acid (n=24), linked, unsubstituted  (cytoplasm)
   Genes: ERR2221316.contigs.RAST.CDS.1909

26. Myristoyl-lipoteichoic acid synthesis n=24 linked glucose substituted
   Myristoyllipoteichoic acid (n=24), linked, unsubstituted + 24 UDPglucose ⇌ 24 H+ + Myristoyllipoteichoic acid (n=24), linked, glucose substituted + 24 UDP  (cytoplasm)
   Genes: ERR2221316.contigs.RAST.CDS.369 or ERR2221316.contigs.RAST.CDS.370

27. Myristoyl-lipoteichoic acid synthesis n=24 unlinked D-alanine substituted
   24 D-alanine + 24 ATP + Myristoyllipoteichoic acid (n=24), linked, unsubstituted → 24 AMP + 24 H2O + Myristoyllipoteichoic acid (n=24), linked, D-alanine substituted + 24 Diphosphate  (cytoplasm)
   Genes: ERR2221316.contigs.RAST.CDS.1055

28. myristoyl-lipoteichoic acid synthesis (n=24), linked, N-acetylglucosamine substituted, EC 2.7.8.-
   Myristoyllipoteichoic acid (n=24), linked, unsubstituted + 24 UDP-N-acetyl-alpha-D-glucosamine(2-) ⇌ 24 H+ + Myristoyllipoteichoic acid (n=24), linked, N-acetyl-D-glucosamine + 24 UDP  (cytoplasm)
   Genes: ERR2221316.contigs.RAST.CDS.638

29. palmitoyl-lipoteichoic acid synthesis (n=24), linked, unsubstituted, EC 2.7.8.12
   24 CDPglycerol + Diglucosyl-1,2 dipalmitoylglycerol ⇌ 24 CMP + 24 H+ + Palmitoyllipoteichoic acid (n=24), linked, unsubstituted  (cytoplasm)
   Genes: ERR2221316.contigs.RAST.CDS.1909

30. Palmitoyl-lipoteichoic acid synthesis n=24 linked glucose substituted
   Palmitoyllipoteichoic acid (n=24), linked, unsubstituted + 24 UDPglucose ⇌ 24 H+ + Palmitoyllipoteichoic acid (n=24), linked, glucose substituted + 24 UDP  (cytoplasm)
   Genes: ERR2221316.contigs.RAST.CDS.369 or ERR2221316.contigs.RAST.CDS.370

31. Palmitoyl-lipoteichoic acid synthesis n=24 unlinked D-alanine substituted
   24 D-alanine + 24 ATP + Palmitoyllipoteichoic acid (n=24), linked, unsubstituted → 24 AMP + 24 H2O + Palmitoyllipoteichoic acid (n=24), linked, D-alanine substituted + 24 Diphosphate  (cytoplasm)
   Genes: ERR2221316.contigs.RAST.CDS.1055

32. palmitoyl-lipoteichoic acid synthesis (n=24), linked, N-acetylglucosamine substituted, EC 2.7.8.-
   Palmitoyllipoteichoic acid (n=24), linked, unsubstituted + 24 UDP-N-acetyl-alpha-D-glucosamine(2-) ⇌ 24 H+ + Palmitoyllipoteichoic acid (n=24), linked, N-acetyl-D-glucosamine + 24 UDP  (cytoplasm)
   Genes: ERR2221316.contigs.RAST.CDS.638

33. stearoyl-lipoteichoic acid synthesis (n=24), linked, unsubstituted, EC 2.7.8.12
   24 CDPglycerol + Diglucosyl-1,2 distearoylglycerol ⇌ 24 CMP + 24 H+ + Stearoyllipoteichoic acid (n=24), linked, unsubstituted  (cytoplasm)
   Genes: ERR2221316.contigs.RAST.CDS.1909

34. Stearoyl-lipoteichoic acsd synthesis n=24 linked glucose substituted
   Stearoyllipoteichoic acid (n=24), linked, unsubstituted + 24 UDPglucose ⇌ 24 H+ + Stearoyllipoteichoic acid (n=24), linked, glucose substituted + 24 UDP  (cytoplasm)
   Genes: ERR2221316.contigs.RAST.CDS.369 or ERR2221316.contigs.RAST.CDS.370

35. Stearoyl-lipoteichoic acid synthesis n=24 unlinked D-alanine substituted
   24 D-alanine + 24 ATP + Stearoyllipoteichoic acid (n=24), linked, unsubstituted → 24 AMP + 24 H2O + 24 Diphosphate + Stearoyllipoteichoic acid (n=24), linked, D-alanine substituted  (cytoplasm)
   Genes: ERR2221316.contigs.RAST.CDS.1055

36. stearoyl-lipoteichoic acid synthesis (n=24), linked, N-acetylglucosamine substituted, EC 2.7.8.-
   Stearoyllipoteichoic acid (n=24), linked, unsubstituted + 24 UDP-N-acetyl-alpha-D-glucosamine(2-) ⇌ 24 H+ + Stearoyllipoteichoic acid (n=24), linked, N-acetyl-D-glucosamine + 24 UDP  (cytoplasm)
   Genes: ERR2221316.contigs.RAST.CDS.638

37. anteisopentadecanoyl-lipoteichoic acid synthesis (n=24), linked, unsubstituted, EC 2.7.8.12
   24 CDPglycerol + Diglucosyl-1,2 dianteisopentadecanoylglycerol ⇌ Anteisopentadecanoyllipoteichoic acid (n=24), linked, unsubstituted + 24 CMP + 24 H+  (cytoplasm)
   Genes: ERR2221316.contigs.RAST.CDS.1909

38. Anteisopentadecanoyl-lipoteichoic acid synthesis n=24 linked glucose substituted
   Anteisopentadecanoyllipoteichoic acid (n=24), linked, unsubstituted + 24 UDPglucose ⇌ Anteisopentadecanoyllipoteichoic acid (n=24), linked, glucose substituted + 24 H+ + 24 UDP  (cytoplasm)
   Genes: ERR2221316.contigs.RAST.CDS.370 or ERR2221316.contigs.RAST.CDS.369

39. Anteisopentadecanoyl-lipoteichoic acid synthesis n=24 unlinked D-alanine substituted
   Anteisopentadecanoyllipoteichoic acid (n=24), linked, unsubstituted + 24 D-alanine + 24 ATP → Anteisopentadecanoyllipoteichoic acid (n=24), linked, D-alanine substituted + 24 AMP + 24 H2O + 24 Diphosphate  (cytoplasm)
   Genes: ERR2221316.contigs.RAST.CDS.1055

40. anteisopentadecanoyl-lipoteichoic acid synthesis (n=24), linked, N-acetylglucosamine substituted, EC 2.7.8.-
   Anteisopentadecanoyllipoteichoic acid (n=24), linked, unsubstituted + 24 UDP-N-acetyl-alpha-D-glucosamine(2-) ⇌ Anteisopentadecanoyllipoteichoic acid (n=24), linked, N-acetyl-D-glucosamine + 24 H+ + 24 UDP  (cytoplasm)
   Genes: ERR2221316.contigs.RAST.CDS.638

41. anteisoheptadecanoyl-lipoteichoic acid synthesis (n=24), linked, unsubstituted, EC 2.7.8.12
   24 CDPglycerol + Diglucosyl-1,2 dianteisoheptadecanoylglycerol ⇌ Anteisoheptadecanoyllipoteichoic acid (n=24), linked, unsubstituted + 24 CMP + 24 H+  (cytoplasm)
   Genes: ERR2221316.contigs.RAST.CDS.1909

42. Anteisoheptadecanoyl-lipoteichoic acid synthesis n=24 linked glucose substituted
   Anteisoheptadecanoyllipoteichoic acid (n=24), linked, unsubstituted + 24 UDPglucose ⇌ Anteisoheptadecanoyllipoteichoic acid (n=24), linked, glucose substituted + 24 H+ + 24 UDP  (cytoplasm)
   Genes: ERR2221316.contigs.RAST.CDS.370 or ERR2221316.contigs.RAST.CDS.369

43. Anteisoheptadecanoyl-lipoteichoic acid synthesis n=24 unlinked D-alanine substituted
   Anteisoheptadecanoyllipoteichoic acid (n=24), linked, unsubstituted + 24 D-alanine + 24 ATP → Anteisoheptadecanoyllipoteichoic acid (n=24), linked, D-alanine substituted + 24 AMP + 24 H2O + 24 Diphosphate  (cytoplasm)
   Genes: ERR2221316.contigs.RAST.CDS.1055

44. anteisoheptadecanoyl-lipoteichoic acid synthesis (n=24), linked, N-acetylglucosamine substituted, EC 2.7.8.-
   Anteisoheptadecanoyllipoteichoic acid (n=24), linked, unsubstituted + 24 UDP-N-acetyl-alpha-D-glucosamine(2-) ⇌ Anteisoheptadecanoyllipoteichoic acid (n=24), linked, N-acetyl-D-glucosamine + 24 H+ + 24 UDP  (cytoplasm)
   Genes: ERR2221316.contigs.RAST.CDS.638

45. isotetradecanoyl-lipoteichoic acid synthesis (n=24), linked, unsubstituted, EC 2.7.8.12
   24 CDPglycerol + Diglucosyl-1,2 diisotetradecanoylglycerol ⇌ 24 CMP + 24 H+ + Isotetradecanoyllipoteichoic acid (n=24), linked, unsubstituted  (cytoplasm)
   Genes: ERR2221316.contigs.RAST.CDS.1909

46. Isotetradecanoyl-lipoteichoic acid synthesis n=24 linked glucose substituted
   Isotetradecanoyllipoteichoic acid (n=24), linked, unsubstituted + 24 UDPglucose ⇌ 24 H+ + Isotetradecanoyllipoteichoic acid (n=24), linked, glucose substituted + 24 UDP  (cytoplasm)
   Genes: ERR2221316.contigs.RAST.CDS.369 or ERR2221316.contigs.RAST.CDS.370

47. Isotetradecanoyl-lipoteichoic acid synthesis n=24 unlinked D-alanine substituted
   24 D-alanine + 24 ATP + Isotetradecanoyllipoteichoic acid (n=24), linked, unsubstituted → 24 AMP + 24 H2O + Isotetradecanoyllipoteichoic acid (n=24), linked, D-alanine substituted + 24 Diphosphate  (cytoplasm)
   Genes: ERR2221316.contigs.RAST.CDS.1055

48. isotetradecanoyl-lipoteichoic acid synthesis (n=24), linked, N-acetylglucosamine substituted, EC 2.7.8.-
   Isotetradecanoyllipoteichoic acid (n=24), linked, unsubstituted + 24 UDP-N-acetyl-alpha-D-glucosamine(2-) ⇌ 24 H+ + Isotetradecanoyllipoteichoic acid (n=24), linked, N-acetyl-D-glucosamine + 24 UDP  (cytoplasm)
   Genes: ERR2221316.contigs.RAST.CDS.638

49. isopentadecanoyl-lipoteichoic acid synthesis (n=24), linked, unsubstituted, EC 2.7.8.12
   24 CDPglycerol + Diglucosyl-1,2 diisopentadecanoylglycerol ⇌ 24 CMP + 24 H+ + Isopentadecanoyllipoteichoic acid (n=24), linked, unsubstituted  (cytoplasm)
   Genes: ERR2221316.contigs.RAST.CDS.1909

50. Isopentadecanoyl-lipoteichoic acid synthesis n=24 linked glucose substituted
   Isopentadecanoyllipoteichoic acid (n=24), linked, unsubstituted + 24 UDPglucose ⇌ 24 H+ + Isopentadecanoyllipoteichoic acid (n=24), linked, glucose substituted + 24 UDP  (cytoplasm)
   Genes: ERR2221316.contigs.RAST.CDS.370 or ERR2221316.contigs.RAST.CDS.369

51. Isopentadecanoyl-lipoteichoic acid synthesis n=24 unlinked D-alanine substituted
   24 D-alanine + 24 ATP + Isopentadecanoyllipoteichoic acid (n=24), linked, unsubstituted → 24 AMP + 24 H2O + Isopentadecanoyllipoteichoic acid (n=24), linked, D-alanine substituted + 24 Diphosphate  (cytoplasm)
   Genes: ERR2221316.contigs.RAST.CDS.1055

52. isopentadecanoyl-lipoteichoic acid synthesis (n=24), linked, N-acetylglucosamine substituted, EC 2.7.8.-
   Isopentadecanoyllipoteichoic acid (n=24), linked, unsubstituted + 24 UDP-N-acetyl-alpha-D-glucosamine(2-) ⇌ 24 H+ + Isopentadecanoyllipoteichoic acid (n=24), linked, N-acetyl-D-glucosamine + 24 UDP  (cytoplasm)
   Genes: ERR2221316.contigs.RAST.CDS.638

53. isohexadecanoyl-lipoteichoic acid synthesis (n=24), linked, unsubstituted, EC 2.7.8.12
   24 CDPglycerol + Diglucosyl-1,2 diisohexadecanoylglycerol ⇌ 24 CMP + 24 H+ + Isohexadecanoyllipoteichoic acid (n=24), linked, unsubstituted  (cytoplasm)
   Genes: ERR2221316.contigs.RAST.CDS.1909

54. Isohexadecanoyl-lipoteichoic acid synthesis n=24 linked glucose substituted
   Isohexadecanoyllipoteichoic acid (n=24), linked, unsubstituted + 24 UDPglucose ⇌ 24 H+ + Isohexadecanoyllipoteichoic acid (n=24), linked, glucose substituted + 24 UDP  (cytoplasm)
   Genes: ERR2221316.contigs.RAST.CDS.369 or ERR2221316.contigs.RAST.CDS.370

55. Isohexadecanoyl-lipoteichoic acid synthesis n=24 unlinked D-alanine substituted
   24 D-alanine + 24 ATP + Isohexadecanoyllipoteichoic acid (n=24), linked, unsubstituted → 24 AMP + 24 H2O + Isohexadecanoyllipoteichoic acid (n=24), linked, D-alanine substituted + 24 Diphosphate  (cytoplasm)
   Genes: ERR2221316.contigs.RAST.CDS.1055

56. isohexadecanoyl-lipoteichoic acid synthesis (n=24), linked, N-acetylglucosamine substituted, EC 2.7.8.-
   Isohexadecanoyllipoteichoic acid (n=24), linked, unsubstituted + 24 UDP-N-acetyl-alpha-D-glucosamine(2-) ⇌ 24 H+ + Isohexadecanoyllipoteichoic acid (n=24), linked, N-acetyl-D-glucosamine + 24 UDP  (cytoplasm)
   Genes: ERR2221316.contigs.RAST.CDS.638

57. isoheptadecanoyl-lipoteichoic acid synthesis (n=24), linked, unsubstituted, EC 2.7.8.12
   24 CDPglycerol + Diglucosyl-1,2 diisoheptadecanoylglycerol ⇌ 24 CMP + 24 H+ + Isoheptadecanoyllipoteichoic acid (n=24), linked, unsubstituted  (cytoplasm)
   Genes: ERR2221316.contigs.RAST.CDS.1909

58. Isoheptadecanoyl-lipoteichoic acid synthesis n=24 linked glucose substituted
   Isoheptadecanoyllipoteichoic acid (n=24), linked, unsubstituted + 24 UDPglucose ⇌ 24 H+ + Isoheptadecanoyllipoteichoic acid (n=24), linked, glucose substituted + 24 UDP  (cytoplasm)
   Genes: ERR2221316.contigs.RAST.CDS.369 or ERR2221316.contigs.RAST.CDS.370

59. Isoheptadecanoyl-lipoteichoic acid synthesis n=24 unlinked D-alanine substituted
   24 D-alanine + 24 ATP + Isoheptadecanoyllipoteichoic acid (n=24), linked, unsubstituted → 24 AMP + 24 H2O + Isoheptadecanoyllipoteichoic acid (n=24), linked, D-alanine substituted + 24 Diphosphate  (cytoplasm)
   Genes: ERR2221316.contigs.RAST.CDS.1055

60. isoheptadecanoyl-lipoteichoic acid synthesis (n=24), linked, N-acetylglucosamine substituted, EC 2.7.8.-
   Isoheptadecanoyllipoteichoic acid (n=24), linked, unsubstituted + 24 UDP-N-acetyl-alpha-D-glucosamine(2-) ⇌ 24 H+ + Isoheptadecanoyllipoteichoic acid (n=24), linked, N-acetyl-D-glucosamine + 24 UDP  (cytoplasm)
   Genes: ERR2221316.contigs.RAST.CDS.638

61. UDP-N-acetylenolpyruvoylglucosamine reductase, EC 1.1.1.158
   H+ + NADPH + UDP-N-acetyl-3-O-(1-carboxyvinyl)-D-glucosamine → NADP+ + UDP-N-acetylmuramate  (cytoplasm)
   Genes: ERR2221316.contigs.RAST.CDS.587

62. UDP-N-acetylmuramoyl-L-alanine synthetase, EC 6.3.2.8
   L-alanine + ATP + UDP-N-acetylmuramate → ADP + H+ + phosphate + UDP-N-acetylmuramoyl-L-alanine  (cytoplasm)
   Genes: ERR2221316.contigs.RAST.CDS.1562

63. UDP-N-acetylmuramoyl-L-alanyl-D-glutamate synthetase, EC 6.3.2.9
   ATP + D-Glutamate + UDP-N-acetylmuramoyl-L-alanine → ADP + H+ + phosphate + UDP-N-acetylmuramoyl-L-alanyl-D-glutamate  (cytoplasm)
   Genes: ERR2221316.contigs.RAST.CDS.2011

64. UDP-N-acetylmuramoyl-L-alanyl-D-glutamyl-meso-2,6-diaminopimelate synthetase, EC 6.3.2.13
   meso-2,6-Diaminoheptanedioate + ATP + UDP-N-acetylmuramoyl-L-alanyl-D-glutamate → ADP + H+ + phosphate + UDP-N-acetylmuramoyl-L-alanyl-D-gamma-glutamyl-meso-2,6-diaminopimelate  (cytoplasm)

65. UDP-N-acetylmuramoyl-L-alanyl-D-glutamyl-meso-2,6-diaminopimeloyl-D-alanyl-D-alanine synthetase, EC 6.3.2.15
   D-Alanyl-D-alanine + ATP + UDP-N-acetylmuramoyl-L-alanyl-D-gamma-glutamyl-meso-2,6-diaminopimelate → ADP + H+ + phosphate + UDP-N-acetylmuramoyl-L-alanyl-D-glutamyl-meso-2,6-diaminopimeloyl-D-alanyl-D-alanine  (cytoplasm)

66. Undecaprenyl diphosphate synthase, EC 2.5.1.31
   Farnesyl diphosphate + 8 Isopentenyl diphosphate → 8 Diphosphate + Undecaprenyl diphosphate  (cytoplasm)
   Genes: ERR2221316.contigs.RAST.CDS.1697